L-proline biosynthesis in Mycolicibacterium vanbaalenii PYR-1

Class: Amino-acid biosynthesis. Proteins placed by automatic annotation (unreviewed entries).

Sub-pathway: L-proline from L-glutamate 5-semialdehyde
Step 1 of 1: pyrroline-5-carboxylate reductase (EC 1.5.1.2). Genes: proC (Mvan_0837, A1T3C5)
  L-proline + NADP(+) = (S)-1-pyrroline-5-carboxylate + NADPH + 2 H(+) [RHEA:14109]
  L-proline + NAD(+) = (S)-1-pyrroline-5-carboxylate + NADH + 2 H(+) [RHEA:14105]

Not placed at a step:
Other members. Genes: Mvan_1287 (A1T4M1)
